A KEGG organism pathway
Organism: Pseudomonas piscis (Prokaryotes > Bacteria > other Gammaproteobacteria > Pseudomonas)
Genes are placed on KEGG's reference pathway by orthology. The organism may not use every step.

Reaction sequence 1:
Step 1: Acetyl-CoA + Oxaloacetate <=> Citrate. Citrate + CoA <=> Acetyl-CoA + H2O + Oxaloacetate (R00351, EC 2.3.3.1). Catalysed by citrate synthase: gltA (QL104_08935).
Step 2: Citrate <=> Isocitrate. Citrate <=> cis-Aconitate + H2O (R01325, EC 4.2.1.3). Catalysed by aconitate hydratase: acnA (QL104_10180); aconitate hydratase 2 / 2-methylisocitrate dehydratase: acnB (QL104_17605). Then: Isocitrate <=> cis-Aconitate + H2O (R01900, EC 4.2.1.3). Catalysed by aconitate hydratase: acnA; aconitate hydratase 2 / 2-methylisocitrate dehydratase: acnB. Alternatively: Citrate <=> Isocitrate (R01324, EC 4.2.1.3). Catalysed by aconitate hydratase: acnA; aconitate hydratase 2 / 2-methylisocitrate dehydratase: acnB.
Step 3: Isocitrate => 2-Oxoglutarate. Isocitrate + NADP+ <=> Oxalosuccinate + NADPH + H+ (R01899, EC 1.1.1.42). Catalysed by isocitrate dehydrogenase: icd (QL104_20410), QL104_20415. Then: Oxalosuccinate <=> 2-Oxoglutarate + CO2 (R00268, EC 1.1.1.42). Catalysed by isocitrate dehydrogenase: icd, QL104_20415. Alternatively: Isocitrate + NADP+ <=> 2-Oxoglutarate + CO2 + NADPH + H+ (R00267, EC 1.1.1.42). Catalysed by isocitrate dehydrogenase: icd, QL104_20415.
Step 4: 2-Oxoglutarate + Enzyme N6-(lipoyl)lysine => [Dihydrolipoyllysine-residue succinyltransferase] S-succinyldihydrolipoyllysine. 2-Oxoglutarate + Thiamin diphosphate <=> 3-Carboxy-1-hydroxypropyl-ThPP + CO2 (R00621, EC 1.2.4.2). Catalysed by 2-oxoglutarate dehydrogenase E1 component: QL104_08960. Then: 3-Carboxy-1-hydroxypropyl-ThPP + Enzyme N6-(lipoyl)lysine <=> [Dihydrolipoyllysine-residue succinyltransferase] S-succinyldihydrolipoyllysine + Thiamin diphosphate (R03316, EC 1.2.4.2). Catalysed by 2-oxoglutarate dehydrogenase E1 component: QL104_08960. Alternatively: 2-Oxoglutarate + Enzyme N6-(lipoyl)lysine <=> [Dihydrolipoyllysine-residue succinyltransferase] S-succinyldihydrolipoyllysine + CO2 (R01700, EC 1.2.4.2). Catalysed by 2-oxoglutarate dehydrogenase E1 component: QL104_08960.
Step 5: [Dihydrolipoyllysine-residue succinyltransferase] S-succinyldihydrolipoyllysine <=> Succinyl-CoA + Enzyme N6-(dihydrolipoyl)lysine. Succinyl-CoA + Enzyme N6-(dihydrolipoyl)lysine <=> CoA + [Dihydrolipoyllysine-residue succinyltransferase] S-succinyldihydrolipoyllysine (R02570, EC 2.3.1.61). Catalysed by 2-oxoglutarate dehydrogenase E2 component (dihydrolipoamide succinyltransferase): odhB (QL104_08965).
Step 6: Enzyme N6-(dihydrolipoyl)lysine <=> Enzyme N6-(lipoyl)lysine. Enzyme N6-(dihydrolipoyl)lysine + NAD+ <=> Enzyme N6-(lipoyl)lysine + NADH + H+ (R07618, EC 1.8.1.4). Catalysed by dihydrolipoyl dehydrogenase: lpdA (QL104_08970), lpdA (QL104_13310), lpdA (QL104_01395).
Step 7: Succinyl-CoA <=> Succinate. ATP + Succinate + CoA <=> ADP + Orthophosphate + Succinyl-CoA (R00405, EC 6.2.1.5). Catalysed by succinyl-CoA synthetase alpha subunit: sucD (QL104_08980); succinyl-CoA synthetase beta subunit: sucC (QL104_08975). Alternatively: Succinyl-CoA + Acetate <=> Acetyl-CoA + Succinate (R10343, EC 2.8.3.18). Catalysed by succinyl-CoA:acetate CoA-transferase: QL104_00600.
Step 8: Succinate <=> Fumarate. Quinone + Succinate <=> Hydroquinone + Fumarate (R02164, EC 1.3.5.1). Catalysed by succinate dehydrogenase flavoprotein subunit: sdhA (QL104_08950); succinate dehydrogenase iron-sulfur subunit: QL104_08955; succinate dehydrogenase cytochrome b subunit: sdhC (QL104_08940); succinate dehydrogenase membrane anchor subunit: sdhD (QL104_08945).
Step 9: Fumarate <=> (S)-Malate. (S)-Malate <=> Fumarate + H2O (R01082, EC 4.2.1.2). Catalysed by fumarate hydratase, class I: QL104_24530; fumarate hydratase, class II: QL104_04585, QL104_22455.
Step 10: (S)-Malate => Oxaloacetate. (S)-Malate + Quinone <=> Oxaloacetate + Hydroquinone (R00361, EC 1.1.5.4). Catalysed by malate dehydrogenase (quinone): mqo (QL104_12765), mqo (QL104_26180).

Reaction sequence 2:
Step 1: Pyruvate + Thiamin diphosphate => 2-(alpha-Hydroxyethyl)thiamine diphosphate. Pyruvate + Thiamin diphosphate <=> 2-(alpha-Hydroxyethyl)thiamine diphosphate + CO2 (R00014, EC 1.2.4.1). Catalysed by pyruvate dehydrogenase E1 component: aceE (QL104_25515), aceE (QL104_02540).
Step 2: 2-(alpha-Hydroxyethyl)thiamine diphosphate + Enzyme N6-(lipoyl)lysine <=> [Dihydrolipoyllysine-residue acetyltransferase] S-acetyldihydrolipoyllysine + Thiamin diphosphate (R03270, EC 1.2.4.1). Catalysed by pyruvate dehydrogenase E1 component: aceE.
Step 3: [Dihydrolipoyllysine-residue acetyltransferase] S-acetyldihydrolipoyllysine <=> Acetyl-CoA + Enzyme N6-(dihydrolipoyl)lysine. Acetyl-CoA + Enzyme N6-(dihydrolipoyl)lysine <=> CoA + [Dihydrolipoyllysine-residue acetyltransferase] S-acetyldihydrolipoyllysine (R02569, EC 2.3.1.12). Catalysed by pyruvate dehydrogenase E2 component (dihydrolipoyllysine-residue acetyltransferase): QL104_11465, aceF (QL104_02535).
  Alternative to steps 1-3: Pyruvate => Acetyl-CoA. Pyruvate + CoA + NAD+ <=> Acetyl-CoA + CO2 + NADH + H+ (R00209, EC 1.2.1.104). Catalysed by pyruvate dehydrogenase E1 component: aceE; dihydrolipoyl dehydrogenase: lpdA; pyruvate dehydrogenase E2 component (dihydrolipoyllysine-residue acetyltransferase): QL104_11465, aceF.
Step 4: Enzyme N6-(dihydrolipoyl)lysine <=> Enzyme N6-(lipoyl)lysine. Reaction R07618 (lpdA), as in step 6 of reaction sequence 1.

Further reactions:
  Oxaloacetate => Phosphoenolpyruvate. ATP + Oxaloacetate <=> ADP + Phosphoenolpyruvate + CO2 (R00341, EC 4.1.1.49). Catalysed by phosphoenolpyruvate carboxykinase (ATP): QL104_01470.
  Pyruvate => Oxaloacetate. ATP + Pyruvate + HCO3- <=> ADP + Orthophosphate + Oxaloacetate (R00344, EC 6.4.1.1). Catalysed by pyruvate carboxylase subunit A: QL104_31180; pyruvate carboxylase subunit B: oadA (QL104_31175).

Compounds on the reference map, across all species:
Pyruvate; Acetyl-CoA; 2-Oxoglutarate; Oxaloacetate; Succinate; Thiamin diphosphate; Phosphoenolpyruvate; Succinyl-CoA; Fumarate; (S)-Malate; Citrate; Isocitrate; cis-Aconitate; 2-(alpha-Hydroxyethyl)thiamine diphosphate; Oxalosuccinate; 3-Carboxy-1-hydroxypropyl-ThPP; Enzyme N6-(lipoyl)lysine; Enzyme N6-(dihydrolipoyl)lysine; [Dihydrolipoyllysine-residue succinyltransferase] S-succinyldihydrolipoyllysine; [Dihydrolipoyllysine-residue acetyltransferase] S-acetyldihydrolipoyllysine

This pathway is Citrate cycle (TCA cycle) - Pseudomonas piscis.
KEGG pathway ppii00020
Class: Metabolism > Carbohydrate metabolism

The citrate cycle (TCA cycle, Krebs cycle) is an important aerobic pathway for the final steps of the oxidation of carbohydrates and fatty acids. The cycle starts with acetyl-CoA, the activated form of acetate, derived from glycolysis and pyruvate oxidation for carbohydrates and from beta oxidation of fatty acids. The two-carbon acetyl group in acetyl-CoA is transferred to the four-carbon compound of oxaloacetate to form the six-carbon compound of citrate. In a series of reactions two carbons in citrate are oxidized to CO2 and the reaction pathway supplies NADH for use in the oxidative phosphorylation and other metabolic processes. The pathway also supplies important precursor metabolites including 2-oxoglutarate. At the end of the cycle the remaining four-carbon part is transformed back to oxaloacetate. According to the genome sequence data, many organisms seem to lack genes for the full cycle, but contain genes for specific segments.

Modules complete in this genome:
  Citrate cycle, first carbon oxidation, oxaloacetate => 2-oxoglutarate (M00010)
  Citrate cycle, second carbon oxidation, 2-oxoglutarate => oxaloacetate (M00011)
  Gluconeogenesis, oxaloacetate => fructose-6P (M00003)
  Citrate cycle (TCA cycle, Krebs cycle) (M00009)
  Pyruvate oxidation, pyruvate => acetyl-CoA (M00307)
  Methylcitrate cycle (M00982)

Related pathways:
  Glycolysis / Gluconeogenesis; Ascorbate and aldarate metabolism; Fatty acid biosynthesis; Fatty acid degradation; Oxidative phosphorylation; Arginine biosynthesis; Alanine, aspartate and glutamate metabolism; Valine, leucine and isoleucine degradation; Tyrosine metabolism; D-Amino acid metabolism; Glyoxylate and dicarboxylate metabolism
